# Butanoate metabolism - Alicyclobacillus acidoterrestris
KEGG pathway aaco00650
Organism: Alicyclobacillus acidoterrestris (Prokaryotes > Bacteria > Bacilli > Alicyclobacillus)
Projected from a reference pathway through KEGG orthologs, so not all of it need apply to this organism.
Class: Metabolism > Carbohydrate metabolism

## GABA (gamma-Aminobutyrate) shunt (module M00027, partly present)
1) L-Glutamate => 4-Aminobutanoate. Reaction R00261. No gene is listed for this step.
2) 4-Aminobutanoate <=> Succinate semialdehyde. 4-Aminobutanoate + 2-Oxoglutarate <=> Succinate semialdehyde + L-Glutamate (R01648, EC 2.6.1.19). Catalysed by 4-aminobutyrate aminotransferase / (S)-3-amino-2-methylpropionate transaminase / 5-aminovalerate transaminase: gabT (K1I37_17715).
3) Succinate semialdehyde => Succinate. Succinate semialdehyde + NAD+ + H2O <=> Succinate + NADH + H+ (R00713, EC 1.2.1.16). Catalysed by succinate-semialdehyde dehydrogenase / glutarate-semialdehyde dehydrogenase: K1I37_19030, K1I37_05165. Alternatively: Succinate semialdehyde + NADP+ + H2O <=> Succinate + NADPH + H+ (R00714, EC 1.2.1.16, 1.2.1.79). Catalysed by succinate-semialdehyde dehydrogenase / glutarate-semialdehyde dehydrogenase: K1I37_19030, K1I37_05165.

## Ketone body biosynthesis, acetyl-CoA => acetoacetate/3-hydroxybutyrate/acetone (module M00088, partly present)
1) Acetyl-CoA <=> Acetoacetyl-CoA. 2 Acetyl-CoA <=> CoA + Acetoacetyl-CoA (R00238, EC 2.3.1.9). Catalysed by acetyl-CoA C-acetyltransferase: K1I37_17565, K1I37_17455.
2) Acetoacetyl-CoA + Acetyl-CoA => (S)-3-Hydroxy-3-methylglutaryl-CoA. Reaction R01978. No gene is listed for this step.
3) (S)-3-Hydroxy-3-methylglutaryl-CoA => Acetoacetate + Acetyl-CoA. (S)-3-Hydroxy-3-methylglutaryl-CoA <=> Acetyl-CoA + Acetoacetate (R01360, EC 4.1.3.4). Catalysed by hydroxymethylglutaryl-CoA lyase: K1I37_17800.
4) Acetoacetate <=> (R)-3-Hydroxybutanoate. (R)-3-Hydroxybutanoate + NAD+ <=> Acetoacetate + NADH + H+ (R01361, EC 1.1.1.30). Catalysed by 3-hydroxybutyrate dehydrogenase: K1I37_17440.
5) From the product of step 3: Acetoacetate => Acetone. Reaction R01366. No gene is listed for this step.

## Further reactions
- Acetoacetate <=> Acetoacetyl-CoA. Succinyl-CoA + Acetoacetate <=> Succinate + Acetoacetyl-CoA (R00410, EC 2.8.3.5). Catalysed by 3-oxoacid CoA-transferase subunit A: K1I37_17450; 3-oxoacid CoA-transferase subunit B: K1I37_17445.
- Propan-2-ol <=> Acetone. Propan-2-ol + NAD+ <=> Acetone + NADH + H+ (R10703, EC 1.1.1.-). Catalysed by alcohol dehydrogenase: K1I37_03485.
- Succinate <=> Fumarate. Quinone + Succinate <=> Hydroquinone + Fumarate (R02164, EC 1.3.5.1). Catalysed by succinate dehydrogenase flavoprotein subunit: sdhA (K1I37_12670); succinate dehydrogenase iron-sulfur subunit: sdhB (K1I37_12665); succinate dehydrogenase cytochrome b subunit: K1I37_12675.
- (R)-Malate <=> Pyruvate. (R)-Malate + NAD+ <=> Pyruvate + CO2 + NADH + H+ (R00215, EC 1.1.1.83). Catalysed by tartrate dehydrogenase/decarboxylase / D-malate dehydrogenase: K1I37_09815.
- Pyruvate => (S)-2-Acetolactate. (S)-2-Acetolactate + CO2 <=> 2 Pyruvate (R00226, EC 2.2.1.6). Catalysed by acetolactate synthase I/II/III large subunit: K1I37_03235, ilvB (K1I37_17065); acetolactate synthase I/III small subunit: ilvN (K1I37_17060).
- (R)-Acetoin <=> (R,R)-Butane-2,3-diol. (R,R)-Butane-2,3-diol + NAD+ <=> (R)-Acetoin + NADH + H+ (R02946, EC 1.1.1.4). Catalysed by (R,R)-butanediol dehydrogenase / meso-butanediol dehydrogenase / diacetyl reductase: K1I37_17820, K1I37_00755.
- Diacetyl => (R)-Acetoin. (R)-Acetoin + NAD+ <=> Diacetyl + NADH + H+ (R02855, EC 1.1.1.303). Catalysed by (R,R)-butanediol dehydrogenase / meso-butanediol dehydrogenase / diacetyl reductase: K1I37_17820, K1I37_00755.
- Butanal => Butanoyl-CoA. Butanal + CoA + NAD+ <=> Butanoyl-CoA + NADH + H+ (R01172, EC 1.2.1.10). Catalysed by acetaldehyde dehydrogenase: K1I37_06155.
- Crotonoyl-CoA <=> (S)-3-Hydroxybutanoyl-CoA. (S)-3-Hydroxybutanoyl-CoA <=> Crotonoyl-CoA + H2O (R03026, EC 4.2.1.17). Catalysed by enoyl-CoA hydratase: K1I37_19055.
- (S)-3-Hydroxybutanoyl-CoA <=> Acetoacetyl-CoA. (S)-3-Hydroxybutanoyl-CoA + NAD+ <=> Acetoacetyl-CoA + NADH + H+ (R01975, EC 1.1.1.35). Catalysed by 3-hydroxyacyl-CoA dehydrogenase: K1I37_08030.
- (S)-3-Hydroxybutanoyl-CoA <=> Acetoacetyl-CoA. (S)-3-Hydroxybutanoyl-CoA + NADP+ <=> Acetoacetyl-CoA + NADPH + H+ (R01976, EC 1.1.1.157). Catalysed by 3-hydroxybutyryl-CoA dehydrogenase: K1I37_19040, K1I37_19045, K1I37_15725.
- Maleic acid <=> Fumarate (R01087, EC 5.2.1.1). Catalysed by maleate isomerase: K1I37_03550.
- Succinyl-CoA <=> Succinate. Succinyl-CoA + Acetate <=> Acetyl-CoA + Succinate (R10343, EC 2.8.3.18). Catalysed by succinyl-CoA:acetate CoA-transferase: K1I37_05805.
- meso-2,3-Butanediol <=> (S)-Acetoin. meso-2,3-Butanediol + NAD+ <=> (S)-Acetoin + NADH + H+ (R10504, EC 1.1.1.-). Catalysed by (R,R)-butanediol dehydrogenase / meso-butanediol dehydrogenase / diacetyl reductase: K1I37_17820, K1I37_00755.
